Pathway: Pentose and glucuronate interconversions - Collimonas fungivorans
KEGG pathway cfu00040
Organism: Collimonas fungivorans (Prokaryotes > Bacteria > Betaproteobacteria > Collimonas)
The steps and any description are KEGG's general ones. This genome's genes are matched to them by orthology.
Class: Metabolism > Carbohydrate metabolism

Reactions
UDP-glucose <=> UDP-glucuronate. UDP-glucose + H2O + 2 NAD+ <=> UDP-glucuronate + 2 NADH + 2 H+ (R00286, EC 1.1.1.22). Catalysed by UDPglucose 6-dehydrogenase: udg (CFU_3744).
D-Xylulose <=> D-Xylulose 5-phosphate. ATP + D-Xylulose <=> ADP + D-Xylulose 5-phosphate (R01639, EC 2.7.1.17). Catalysed by xylulokinase: xylB3 (CFU_2949), xylB (CFU_1096).
Pectate => Digalacturonate. Pectate + H2O <=> Digalacturonate + Pectate (R02360, EC 3.2.1.15). Catalysed by polygalacturonase: pglA (CFU_0329).
D-Glucose 1-phosphate => UDP-glucose. UTP + D-Glucose 1-phosphate <=> Diphosphate + UDP-glucose (R00289, EC 2.7.7.9). Catalysed by UTP--glucose-1-phosphate uridylyltransferase: galU (CFU_1296), galU2 (CFU_1997).
D-Xylose => D-Xylonolactone. D-Xylose + NAD+ <=> D-Xylonolactone + NADH + H+ (R01429, EC 1.1.1.175). Catalysed by D-xylose 1-dehydrogenase: CFU_1309.
2,5-Dioxopentanoate => 2-Oxoglutarate. 2,5-Dioxopentanoate + NADP+ + H2O <=> 2-Oxoglutarate + NADPH + H+ (R00264, EC 1.2.1.26). Catalysed by 2,5-dioxopentanoate dehydrogenase: CFU_1308, CFU_0233.
D-Xylose <=> D-Xylulose (R01432, EC 5.3.1.5). Catalysed by xylose isomerase: xylA (CFU_3155).
Pectate => D-Galacturonate. Pectate + H2O <=> D-Galacturonate + Pectate (R01982, EC 3.2.1.15). Catalysed by polygalacturonase: pglA.
D-Ribulose 5-phosphate <=> D-Xylulose 5-phosphate (R01529, EC 5.1.3.1). Catalysed by ribulose-phosphate 3-epimerase: rpe (CFU_0704).
D-Ribulose <=> D-Ribulose 5-phosphate. ATP + D-Ribulose <=> ADP + D-Ribulose 5-phosphate (R01526, EC 2.7.1.16). Catalysed by ribulokinase: xylB2 (CFU_1763).
L-Ribulose <=> L-Ribulose 5-phosphate. ATP + L-Ribulose <=> ADP + L-Ribulose 5-phosphate (R02439, EC 2.7.1.16). Catalysed by ribulokinase: xylB2.
D-Arabitol <=> D-Xylulose. D-Arabitol + NAD+ <=> D-Xylulose + NADH + H+ (R05604, EC 1.1.1.11). Catalysed by D-arabinitol 4-dehydrogenase: dalD (CFU_1097).
